A KEGG organism pathway
Organism: Slackia exigua (Prokaryotes > Bacteria > Actinomycetota > Slackia)
The steps and any description are KEGG's general ones. This genome's genes are matched to them by orthology.
Only part of this genome's gene assignments is listed here.

## Genes
* cydB (M1L65_00235): cytochrome bd ubiquinol oxidase subunit II [K00426; EC 7.1.1.7]
* ppk1 (M1L65_00790): polyphosphate kinase [K00937; EC 2.7.4.1]
* atpB (M1L65_01405): F-type H+-transporting ATPase subunit a [K02108]
* atpF (M1L65_01415): F-type H+-transporting ATPase subunit b [K02109]
* atpE (M1L65_01410): F-type H+-transporting ATPase subunit c [K02110]
* atpA (M1L65_01425): F-type H+/Na+-transporting ATPase subunit alpha [K02111; EC 7.1.2.2, 7.2.2.1]
* atpD (M1L65_01435): F-type H+/Na+-transporting ATPase subunit beta [K02112; EC 7.1.2.2, 7.2.2.1]
* atpH (M1L65_01420): F-type H+-transporting ATPase subunit delta [K02113]
* atpC (M1L65_01440): F-type H+-transporting ATPase subunit epsilon [K02114]
* atpG (M1L65_01430): F-type H+-transporting ATPase subunit gamma [K02115]

The pathway described above: Oxidative phosphorylation - Slackia exigua
KEGG pathway seig00190
Class: Metabolism > Energy metabolism

## Modules complete in this genome
* F-type ATPase, prokaryotes and chloroplasts (M00157)
